# Cell cycle organisation > cytokinesis > preprophase microtubule organization > TON1-TRM-PP2A (TTP) preprophase band formation complex > catalytic component PP2A-phosphatase

Organism: Malus domestica
Source: MapMan bin assignment (PLAZA 5.0)

Genes assigned to this bin (8):
MD03G1007300, MD13G1083600, MD16G1083000, MD14G1051300, MD11G1010600, MD06G1183800, MD12G1052900, MD14G1189900

Identifier: 13.4.1.2.3
Parent bin: Cell cycle organisation > cytokinesis > preprophase microtubule organization > TON1-TRM-PP2A (TTP) preprophase band formation complex
